Peptidoglycan biosynthesis - Campylobacter avium
KEGG pathway cavi00550
Organism: Campylobacter avium (Prokaryotes > Bacteria > Campylobacterota > Campylobacter)
The steps and any description are KEGG's general ones. This genome's genes are matched to them by orthology.
Class: Metabolism > Glycan biosynthesis and metabolism

[Reactions]
- UDP-N-acetyl-alpha-D-glucosamine => UDP-N-acetyl-3-(1-carboxyvinyl)-D-glucosamine. Phosphoenolpyruvate + UDP-N-acetyl-alpha-D-glucosamine <=> UDP-N-acetyl-3-(1-carboxyvinyl)-D-glucosamine + Orthophosphate (R00660, EC 2.5.1.7). Catalysed by UDP-N-acetylglucosamine 1-carboxyvinyltransferase: murA (CAV_0863).
- UDP-N-acetyl-3-(1-carboxyvinyl)-D-glucosamine => UDP-N-acetylmuramate. UDP-N-acetylmuramate + NAD+ <=> UDP-N-acetyl-3-(1-carboxyvinyl)-D-glucosamine + NADH + H+ (R03191, EC 1.3.1.98). Catalysed by UDP-N-acetylmuramate dehydrogenase: murB (CAV_1635).
- UDP-N-acetylmuramate => UDP-N-acetylmuramoyl-L-alanine. ATP + UDP-N-acetylmuramate + L-Alanine <=> ADP + Orthophosphate + UDP-N-acetylmuramoyl-L-alanine (R03193, EC 6.3.2.8). Catalysed by UDP-N-acetylmuramate--alanine ligase: murC (CAV_0360).
- UDP-N-acetylmuramoyl-L-alanine => UDP-N-acetylmuramoyl-L-alanyl-D-glutamate. ATP + UDP-N-acetylmuramoyl-L-alanine + D-Glutamate <=> ADP + Orthophosphate + UDP-N-acetylmuramoyl-L-alanyl-D-glutamate (R02783, EC 6.3.2.9). Catalysed by UDP-N-acetylmuramoylalanine--D-glutamate ligase: murD (CAV_0389).
- UDP-N-acetylmuramoyl-L-alanyl-gamma-D-glutamyl-L-lysine + D-Alanyl-D-alanine => UDPMurNAc(oyl-L-Ala-D-gamma-Glu-L-Lys-D-Ala-D-Ala). ATP + UDP-N-acetylmuramoyl-L-alanyl-gamma-D-glutamyl-L-lysine + D-Alanyl-D-alanine <=> ADP + Orthophosphate + UDPMurNAc(oyl-L-Ala-D-gamma-Glu-L-Lys-D-Ala-D-Ala) (R04573, EC 6.3.2.10). Catalysed by UDP-N-acetylmuramoyl-tripeptide--D-alanyl-D-alanine ligase: murF (CAV_0946).
- UDPMurNAc(oyl-L-Ala-D-gamma-Glu-L-Lys-D-Ala-D-Ala) + di-trans,poly-cis-Undecaprenyl phosphate => MurAc(oyl-L-Ala-D-gamma-Glu-L-Lys-D-Ala-D-Ala)-diphospho-undecaprenol. UDPMurNAc(oyl-L-Ala-D-gamma-Glu-L-Lys-D-Ala-D-Ala) + di-trans,poly-cis-Undecaprenyl phosphate <=> UMP + MurAc(oyl-L-Ala-D-gamma-Glu-L-Lys-D-Ala-D-Ala)-diphospho-undecaprenol (R05629, EC 2.7.8.13). Catalysed by phospho-N-acetylmuramoyl-pentapeptide-transferase: mraY (CAV_0388).
- MurAc(oyl-L-Ala-D-gamma-Glu-L-Lys-D-Ala-D-Ala)-diphospho-undecaprenol => Undecaprenyl-diphospho-N-acetylmuramoyl-(N-acetylglucosamine)-L-alanyl-gamma-D-glutamyl-L-lysyl-D-alanyl-D-alanine. MurAc(oyl-L-Ala-D-gamma-Glu-L-Lys-D-Ala-D-Ala)-diphospho-undecaprenol + UDP-N-acetyl-alpha-D-glucosamine <=> Undecaprenyl-diphospho-N-acetylmuramoyl-(N-acetylglucosamine)-L-alanyl-gamma-D-glutamyl-L-lysyl-D-alanyl-D-alanine + UDP (R05662, EC 2.4.1.227). Catalysed by UDP-N-acetylglucosamine--N-acetylmuramyl-(pentapeptide) pyrophosphoryl-undecaprenol N-acetylglucosamine transferase: murG (CAV_1015).
- UDP-N-acetylmuramoyl-L-alanyl-D-glutamate => UDP-N-acetylmuramoyl-L-alanyl-gamma-D-glutamyl-meso-2,6-diaminopimelate. ATP + UDP-N-acetylmuramoyl-L-alanyl-D-glutamate + meso-2,6-Diaminoheptanedioate <=> ADP + Orthophosphate + UDP-N-acetylmuramoyl-L-alanyl-gamma-D-glutamyl-meso-2,6-diaminopimelate (R02788, EC 6.3.2.13). Catalysed by UDP-N-acetylmuramoyl-L-alanyl-D-glutamate--2,6-diaminopimelate ligase: murE (CAV_0228).
- UDP-N-acetylmuramoyl-L-alanyl-gamma-D-glutamyl-meso-2,6-diaminopimelate + D-Alanyl-D-alanine => UDP-N-acetylmuramoyl-L-alanyl-D-glutamyl-6-carboxy-L-lysyl-D-alanyl-D-alanine. ATP + UDP-N-acetylmuramoyl-L-alanyl-gamma-D-glutamyl-meso-2,6-diaminopimelate + D-Alanyl-D-alanine <=> ADP + Orthophosphate + UDP-N-acetylmuramoyl-L-alanyl-D-glutamyl-6-carboxy-L-lysyl-D-alanyl-D-alanine (R04617, EC 6.3.2.10). Catalysed by UDP-N-acetylmuramoyl-tripeptide--D-alanyl-D-alanine ligase: murF.
- UDP-N-acetylmuramoyl-L-alanyl-D-glutamyl-6-carboxy-L-lysyl-D-alanyl-D-alanine + di-trans,poly-cis-Undecaprenyl phosphate => Undecaprenyl-diphospho-N-acetylmuramoyl-L-alanyl-D-glutamyl-meso-2,6-diaminopimeloyl-D-alanyl-D-alanine. UDP-N-acetylmuramoyl-L-alanyl-D-glutamyl-6-carboxy-L-lysyl-D-alanyl-D-alanine + di-trans,poly-cis-Undecaprenyl phosphate <=> UMP + Undecaprenyl-diphospho-N-acetylmuramoyl-L-alanyl-D-glutamyl-meso-2,6-diaminopimeloyl-D-alanyl-D-alanine (R05630, EC 2.7.8.13). Catalysed by phospho-N-acetylmuramoyl-pentapeptide-transferase: mraY.
- Undecaprenyl-diphospho-N-acetylmuramoyl-L-alanyl-D-glutamyl-meso-2,6-diaminopimeloyl-D-alanyl-D-alanine => Undecaprenyl-diphospho-N-acetylmuramoyl-(N-acetylglucosamine)-L-alanyl-D-glutamyl-meso-2,6-diaminopimeloyl-D-alanyl-D-alanine. Undecaprenyl-diphospho-N-acetylmuramoyl-L-alanyl-D-glutamyl-meso-2,6-diaminopimeloyl-D-alanyl-D-alanine + UDP-N-acetyl-alpha-D-glucosamine <=> Undecaprenyl-diphospho-N-acetylmuramoyl-(N-acetylglucosamine)-L-alanyl-D-glutamyl-meso-2,6-diaminopimeloyl-D-alanyl-D-alanine + UDP (R05032, EC 2.4.1.227). Catalysed by UDP-N-acetylglucosamine--N-acetylmuramyl-(pentapeptide) pyrophosphoryl-undecaprenol N-acetylglucosamine transferase: murG.
- UDP-N-acetyl-3-(1-carboxyvinyl)-D-glucosamine => UDP-N-acetylmuramate. UDP-N-acetylmuramate + NADP+ <=> UDP-N-acetyl-3-(1-carboxyvinyl)-D-glucosamine + NADPH + H+ (R03192, EC 1.3.1.98). Catalysed by UDP-N-acetylmuramate dehydrogenase: murB.
- D-Alanine <=> D-Alanyl-D-alanine. ATP + 2 D-Alanine <=> ADP + Orthophosphate + D-Alanyl-D-alanine (R01150, EC 6.3.2.4). Catalysed by D-alanine-D-alanine ligase: ddlA (CAV_0640).
- trans,trans-Farnesyl diphosphate => di-trans,poly-cis-Undecaprenyl diphosphate. trans,trans-Farnesyl diphosphate + 8 Isopentenyl diphosphate <=> di-trans,poly-cis-Undecaprenyl diphosphate + 8 Diphosphate (R06447, EC 2.5.1.31). Catalysed by undecaprenyl diphosphate synthase: ispU (CAV_0937).
- di-trans,poly-cis-Undecaprenyl diphosphate => di-trans,poly-cis-Undecaprenyl phosphate. di-trans,poly-cis-Undecaprenyl diphosphate + H2O <=> di-trans,poly-cis-Undecaprenyl phosphate + Orthophosphate (R05627, EC 3.6.1.27). Catalysed by undecaprenyl-diphosphatase: bacA (CAV_1590).

[Other genes on the map]
- pbpA (CAV_0745): penicillin-binding protein 1A [K05366; EC 2.4.99.28, 3.4.16.4]
- pbpB (CAV_1464): penicillin-binding protein 1C [K05367; EC 2.4.99.28]
- ftsW (CAV_1014): cell division protein, FtsW/RodA/SpoVE family [K03588; EC 2.4.99.28]
- rodA (CAV_0467): rod shape-determining protein [K05837; EC 2.4.99.28]
- mrdA (CAV_0715): penicillin-binding protein 2 [K05515; EC 3.4.16.4]
- ftsI (CAV_0741): cell division protein FtsI / penicillin-binding protein [K03587; EC 3.4.16.4]
